L-proline biosynthesis in Oceanicola granulosus HTCC2516

Class: Amino-acid biosynthesis. Proteins placed by automatic annotation (unreviewed entries).

Sub-pathway: L-glutamate 5-semialdehyde from L-glutamate
Step 1 of 2: glutamate 5-kinase (EC 2.7.2.11). Genes: proB (OG2516_03974, Q2CEH4)
  L-glutamate + ATP = L-glutamyl 5-phosphate + ADP [RHEA:14877]
Step 2 of 2: glutamate-5-semialdehyde dehydrogenase (EC 1.2.1.41). Genes: proA (OG2516_03964, Q2CEH6)
  L-glutamate 5-semialdehyde + phosphate + NADP(+) = L-glutamyl 5-phosphate + NADPH + H(+) [RHEA:19541]

Sub-pathway: L-proline from L-glutamate 5-semialdehyde
Step 1 of 1: pyrroline-5-carboxylate reductase (EC 1.5.1.2). Genes: proC (OG2516_14301, Q2CB17)
  L-proline + NAD(+) = (S)-1-pyrroline-5-carboxylate + NADH + 2 H(+) [RHEA:14105]
  L-proline + NADP(+) = (S)-1-pyrroline-5-carboxylate + NADPH + 2 H(+) [RHEA:14109]
